One subsystem of EMBL GEMs Vitreoscilla filiformis ATCC 15551, a genome-scale metabolic model of Vitreoscilla filiformis ATCC 15551: 37 reactions and 37 genes.
The model file names no subsystems; reactions are grouped by the subsystem or pathway that their identifiers have in BiGG, VMH, KEGG or MetaCyc, so a group may be only a fragment of its pathway.

- H+ [extracellular space] + 6-Phospho-D-gluconate [extracellular space] ⇌ 6-Phospho-D-gluconate [cytosol] + H+ [cytosol]. 6 Phospho D gluconate transport inout via proton symport, no gene assigned.
- Citrate [extracellular space] + H+ [extracellular space] + Mn2+ [extracellular space] → Citrate [cytosol] + H+ [cytosol] + Mn2+ [cytosol]. Citrate transport in via Mn complex, no gene assigned.
- Citrate [extracellular space] + H+ [extracellular space] + Zinc [extracellular space] → Citrate [cytosol] + H+ [cytosol] + Zinc [cytosol]. Citrate transport in via Zn complex, no gene assigned.
- Co2+ [cytosol] ⇌ Co2+ [extracellular space]. Cobalt (Co+2) transport via diffusion (extracellular to cytoplasm), encoded by WP_089416084.1.
- H+ [extracellular space] + Chromate [cytosol] → H+ [cytosol] + Chromate [extracellular space]. Chromate transport out via proton antiport, encoded by WP_089417785.1.
- ATP [cytosol] + Cu2+ [cytosol] + H2O [cytosol] → ADP [cytosol] + H+ [cytosol] + Phosphate [cytosol] + Cu2+ [extracellular space]. Copper export via ATPase (EC 3.6.3.4), encoded by WP_089415546.1.
- ATP [cytosol] + H2O [cytosol] + L-Cystathionine [extracellular space] → ADP [cytosol] + L-Cystathionine [cytosol] + H+ [cytosol] + Phosphate [cytosol]. L cystine transport via ABC system, no gene assigned.
- Dodecanoate (n-C12:0) [periplasm] + H+ [periplasm] → Dodecanoate (n-C12:0) [cytosol] + H+ [cytosol]. Dodecanoate transport via proton symport, no gene assigned.
- H+ [extracellular space] + Dextrin [extracellular space] → H+ [cytosol] + Dextrin [cytosol]. Dextrin transport in via proton symport, no gene assigned.
- ATP [cytosol] + H2O [cytosol] + Fe2+ [extracellular space] → ADP [cytosol] + Fe2+ [cytosol] + H+ [cytosol] + Phosphate [cytosol]. Iron (II) transport via ABC system, encoded by WP_089417756.1.
- Phosphoenolpyruvate [cytosol] + D-Fructose [extracellular space] → D-Fructose 1-phosphate [cytosol] + Pyruvate [cytosol]. D-fructose transport via PEP:Pyr PTS, encoded by WP_089416386.1.
- ATP [cytosol] + H2O [cytosol] + L-Glutamate [extracellular space] → ADP [cytosol] + L-Glutamate [cytosol] + H+ [cytosol] + Phosphate [cytosol]. L-glutamate transport via ABC system (EC 3.6.3.21), encoded by WP_089416612.1 and WP_089417094.1.
- H+ [periplasm] + Hexadecanoate (n-C16:0) [periplasm] → H+ [cytosol] + Hexadecanoate (n-C16:0) [cytosol]. Hexadecanoate transport via proton symport, encoded by WP_089416759.1.
- Potassium [extracellular space] → Potassium [cytosol]. Potassium transport via uniport (facilitated diffusion), encoded by WP_089418022.1.
- ATP [cytosol] + H2O [cytosol] + L-Leucine [extracellular space] → ADP [cytosol] + H+ [cytosol] + L-Leucine [cytosol] + Phosphate [cytosol]. L-leucine transport via ABC system, encoded by WP_089417187.1 and WP_089417188.1 and WP_089417189.1 and WP_089417435.1 and WP_089417779.1.
- L-Lysine [cytosol] + H+ [extracellular space] → H+ [cytosol] + L-Lysine [extracellular space]. L lysine transport out via proton antiport reversible, encoded by WP_089416188.1.
- ATP [cytosol] + H2O [cytosol] + Maltoheptaose [extracellular space] → ADP [cytosol] + H+ [cytosol] + Maltoheptaose [cytosol] + Phosphate [cytosol]. MALTHPabc, no gene assigned.
- H+ [periplasm] + L-Malate [periplasm] ⇌ H+ [cytosol] + L-Malate [cytosol]. Malate transport via diffusion (periplasm to cytosol), no gene assigned.
- H+ [extracellular space] + D-Mannose 6-phosphate [extracellular space] ⇌ H+ [cytosol] + D-Mannose 6-phosphate [cytosol]. MAN6P transport inout via proton symport, no gene assigned.
- Magnesium [extracellular space] → Magnesium [cytosol]. Magnesium transport in/out via permease (no H+), encoded by WP_089416084.1.
- ATP [cytosol] + H2O [cytosol] + Molybdate [extracellular space] → ADP [cytosol] + H+ [cytosol] + Molybdate [cytosol] + Phosphate [cytosol]. Molybdate transport via ABC system (EC 3.6.3.29), encoded by (WP_089417446.1 and WP_089417447.1 and WP_089418168.1) or (WP_089417446.1 and WP_089417447.1 and WP_089417670.1 and WP_089418168.1).
- ATP [cytosol] + H2O [cytosol] + Nickel [extracellular space] → ADP [cytosol] + H+ [cytosol] + Nickel [cytosol] + Phosphate [cytosol]. Nickel transport via ABC system (EC 3.6.3.24), encoded by WP_089416071.1.
- H+ [extracellular space] + Nitrate [extracellular space] → H+ [cytosol] + Nitrate [cytosol]. Nitrate transport in via proton symport, encoded by WP_089417975.1.
- H+ [periplasm] + Undecaprenyl diphosphate galactose-rhamnose-mannose-abequose-acetyl [cytosol] → H+ [cytosol] + Undecaprenyl diphosphate galactose-rhamnose-mannose-abequose-acetyl [periplasm]. O-antigen unit (O5) translocase, no gene assigned.
- Undecaprenyl diphosphate galactose-rhamnose-mannose-abequose-acetyl [periplasm] → Undecaprenyl diphosphate galactose-rhamnose-mannose-abequose-acetyl [extracellular space]. O-antigen unit (O5) translocase, no gene assigned.
- H+ [periplasm] + Octadecanoate (n-C18:0) [periplasm] → H+ [cytosol] + Octadecanoate (n-C18:0) [cytosol]. Octadecanoate transport via proton symport, no gene assigned.
- H+ [periplasm] + Octadecenoate (n-C18:1) [periplasm] → H+ [cytosol] + Octadecenoate (n-C18:1) [cytosol]. Octadecenoate transport via proton symport, no gene assigned.
- ATP [cytosol] + H2O [cytosol] + Phosphate [extracellular space] → ADP [cytosol] + H+ [cytosol] + 2 Phosphate [cytosol]. Phosphate transport via ABC system (EC 3.6.3.27), encoded by WP_089415962.1 or (WP_089416670.1 and WP_089416671.1 and WP_089416672.1 and WP_089416673.1).
- ATP [cytosol] + H2O [cytosol] + Putrescine [extracellular space] → ADP [cytosol] + H+ [cytosol] + Phosphate [cytosol] + Putrescine [cytosol]. Putrescine transport via ABC system (EC 3.6.3.31), encoded by WP_089416980.1 and WP_089416981.1 and WP_089416982.1 and WP_089416983.1.
- Putrescine [cytosol] + Agmatine [periplasm] ⇌ Agmatine [cytosol] + Putrescine [periplasm]. Agmatine/putrescine antiporter (periplasm), no gene assigned.
- H+ [extracellular space] + Sulfate [extracellular space] → H+ [cytosol] + Sulfate [cytosol]. Sulfate transport in via proton symport, encoded by WP_089416602.1 or WP_089416892.1.
- Sulfur [extracellular space] ⇌ Sulfur [cytosol]. Sulfur diffusion, spontaneous (no gene).
- H+ [extracellular space] + Thymine [extracellular space] ⇌ H+ [cytosol] + Thymine [cytosol]. Thymine transport inout via proton symport, no gene assigned.
- H+ [periplasm] + Tetradecanoate (n-C14:0) [periplasm] → H+ [cytosol] + Tetradecanoate (n-C14:0) [cytosol]. Tetradecanoate transport via proton symport, no gene assigned.
- H+ [extracellular space] + Uracil [extracellular space] → H+ [cytosol] + Uracil [cytosol]. Uracil transport in via proton symport, encoded by WP_089415808.1.
- ATP [cytosol] + H2O [cytosol] + D-Ribose [extracellular space] → ADP [cytosol] + H+ [cytosol] + Phosphate [cytosol] + D-Ribose [cytosol]. D-ribose transport via ABC system (EC 3.6.3.17), encoded by WP_089415369.1 and WP_089416296.1 and WP_089416298.1 and WP_089416299.1.
- ATP [cytosol] + H2O [cytosol] + D-Ribose [cytosol] → ADP [cytosol] + H+ [cytosol] + Phosphate [cytosol] + D-Ribose [extracellular space]. D ribose transport out via ABC system, encoded by WP_089415369.1 and WP_089416296.1 and WP_089416298.1 and WP_089416299.1.

Subsystem: Transport